Polypeptide chain elongation in Cloacibacterium normanense

Class: Protein biosynthesis. Proteins placed by automatic annotation (unreviewed entries).

Other members. Genes: efp (BHF72_2059, A0A1E5UF18)
